# Phosphotransferase system (PTS) - Algirhabdus cladophorae
KEGG pathway acld02060
Organism: Algirhabdus cladophorae (Prokaryotes > Bacteria > Alphaproteobacteria > Algirhabdus)
Genes are placed on KEGG's reference pathway by orthology. The organism may not use every step.
Only part of this genome's gene assignments is listed here.
Class: Environmental Information Processing > Membrane transport

The phosphoenolpyruvate (PEP)-dependent phosphotransferase system (PTS) is a major mechanism used by bacteria for uptake of carbohydrates, particularly hexoses, hexitols, and disaccharides, where the source of energy is from PEP. The PTS consists of two general components, enzyme I (EI) and histidine phosphocarrier protein (HPr), and of membrane-bound sugar specific permeases (enzymes II). Each enzyme II (EII) complex consists of one or two hydrophobic integral membrane domains (domains C and D) and two hydrophilic domains (domains A and B). EII complexes may exist as distinct proteins or as a single multidomain protein. The PTS catalyzes the uptake of carbohydrates and their conversion into their respective phosphoesters during transport. There are four successive phosphoryl transfers in the PTS. Initial autophosphorylation of EI, using PEP as a substrate, is followed by transfer of the phosphoryl group from EI to HPr. EIIA catalyzes the self-phosphoryl transfer from HPr after which the phosphoryl group is transferred to histidine or cysteine residues of EIIB. The sugar is transported through the membrane-bound EIIC and is phosphorylated by the appropriate sugar-specific EIIB.

## Genes
* ptsP (ACIRQ6_13120): phosphotransferase system, enzyme I, PtsP [K08484; EC 2.7.3.9]
